Organism: Thiocapsa roseopersicina. Proteins placed by automatic annotation (unreviewed entries).

Member: glycine hydroxymethyltransferase (EC 2.1.2.1). Genes: glyA (SAMN05421783_103283, A0A1H2T412)
  (6R)-5,10-methylene-5,6,7,8-tetrahydrofolate + glycine + H2O = (6S)-5,6,7,8-tetrahydrofolate + L-serine [RHEA:15481]
Member: methylenetetrahydrofolate reductase (NADH) (EC 1.5.1.54); methylenetetrahydrofolate reductase [NAD(P)H] (EC 1.5.1.20). Genes: SAMN05421783_111110 (A0A1H2XUX0)
  (6S)-5-methyl-5,6,7,8-tetrahydrofolate + NAD(+) = (6R)-5,10-methylene-5,6,7,8-tetrahydrofolate + NADH + H(+) [RHEA:19821]
Member: methenyltetrahydrofolate cyclohydrolase (EC 3.5.4.9); methylenetetrahydrofolate dehydrogenase (NADP(+)) (EC 1.5.1.5). Genes: folD (SAMN05421783_102229, A0A1H2RZ34)
  (6R)-5,10-methenyltetrahydrofolate + H2O = (6R)-10-formyltetrahydrofolate + H(+) [RHEA:23700]
  (6R)-5,10-methylene-5,6,7,8-tetrahydrofolate + NADP(+) = (6R)-5,10-methenyltetrahydrofolate + NADPH [RHEA:22812]

Pathway: tetrahydrofolate interconversion (one-carbon metabolism) in Thiocapsa roseopersicina.
